Reactions with no subsystem in Anaerotignum lactatifermentans DSM 14214
Subsystem of AGORA2 Anaerotignum lactatifermentans DSM 14214, a genome-scale metabolic model of Anaerotignum lactatifermentans DSM 14214, version 2.01. It holds 7 reactions and 8 genes.

reaction | equation | compartment | EC | gene rule | PMID
ATP synthase (four protons for one ATP) | ADP [cytosol] + 4 H+ [extracellular space] + phosphate [cytosol] -> ATP [cytosol] + H2O [cytosol] + 3 H+ [cytosol] | several | 3.6.3.14 | BUB35_RS04315 and unknown genes and BUB35_RS04310 and BUB35_RS04320 and BUB35_RS04305 | -
hydrogenase (ubiquinone-8: 2 protons) | Hydrogen [cytosol] + 2 H+ [cytosol] + Ubiquinone-8 [cytosol] -> 2 H+ [extracellular space] + Ubiquinol-8 [cytosol] | several | 1.12.99.6 | unknown genes and BUB35_RS08230 and unknown genes | -
NADH dehydrogenase (menaquinone-8 & 0 protons) | H+ + Menaquinone 8 + NADH -> Menaquinol 8 + NAD+ | cytosol | 1.6.5.3 | BUB35_RS00470 | -
NADH dehydrogenase (ubiquinone-8 ) | H+ + NADH + Ubiquinone-8 -> NAD+ + Ubiquinol-8 | cytosol | 1.6.5.3 | BUB35_RS00470 | -
NADH dehydrogenase (ubiquinone-8 & 3.5 protons) | 4.5 H+ [cytosol] + NADH [cytosol] + Ubiquinone-8 [cytosol] -> 3.5 H+ [extracellular space] + NAD+ [cytosol] + Ubiquinol-8 [cytosol] | several | 1.6.5.3 | unknown genes and (BUB35_RS08240 or BUB35_RS08235) and unknown genes | -
NADH dehydrogenase (demethylmenaquinone-8 & 0 protons) | 2-Demethylmenaquinone 8 + H+ + NADH -> 2-Demethylmenaquinol 8 + NAD+ | cytosol | 1.6.5.3 | BUB35_RS00470 | -
bio1 | 0.0079397 10-Formyltetrahydrofolate + 0.0079397 2-Demethylmenaquinone 8 + 0.0079397 5-Methyltetrahydrofolate + 0.0079397 acyl carrier protein + 0.0018061 Peptidoglycan polymer (n subunits) + 0.0079397 Adenosylcobalamin + 0.0018061 Anteisoheptadecanoyllipoteichoic acid (n=24), linked, unsubstituted + 0.0018061 Anteisoheptadecanoyllipoteichoic acid (n=24), linked, N-acetyl-D-glucosamine + 0.0018061 Anteisoheptadecanoyllipoteichoic acid (n=24), linked, D-alanine substituted + 0.0018061 Anteisoheptadecanoyllipoteichoic acid (n=24), linked, glucose substituted + 0.26756 L-alanine + 0.0079397 S-Adenosyl-L-methionine + 0.1934 L-arginine + 0.14833 L-asparagine + 0.14833 L-aspartate + 41.2914 ATP + 0.0079397 calcium(2+) + 0.0079397 Chloride + 0.0085871 cardiolipin (tetraoctadecanoyl, n-C18:0) + 0.0085871 cardiolipin (14-methyl-hexadecanoyl, anteiso-C17) + 0.0085871 cardiolipin (15-methyl-hexadecanoyl, iso-C17) + 0.0079397 CoA + 0.0079397 Co2+ + 0.026124 CTP + 0.0079397 Cu2+ + 0.056954 L-cysteine + 0.014674 dATP + 0.012201 dCTP + 0.012201 dGTP + DNA replication + 0.014674 dTTP + 0.0079397 FAD + 0.0079397 Fe2+ + 0.0079397 Fe3+ + 0.261 L-glutamine + 0.261 L-glutamate + 0.40933 Glycine + 0.0018061 glycerol teichoic acid (n=45), linked, unsubstituted + 0.0018061 glycerol teichoic acid (n=45), linked, D-ala substituted + 0.0018061 glycerol teichoic acid (n=45), linked, glucose substituted + 0.0079397 Reduced glutathione + 0.042403 GTP + 41.257 H+ + 0.081948 L-histidine + 0.0018061 Isoheptadecanoyllipoteichoic acid (n=24), linked, unsubstituted + 0.0018061 Isoheptadecanoyllipoteichoic acid (n=24), linked, N-acetyl-D-glucosamine + 0.0018061 Isoheptadecanoyllipoteichoic acid (n=24), linked, D-alanine substituted + 0.0018061 Isoheptadecanoyllipoteichoic acid (n=24), linked, glucose substituted + 0.27043 L-isoleucine + 0.0079397 potassium + 0.34746 L-leucine + 0.3237 L-lysine + 0.1135 L-methionine + 0.0079397 magnesium + 0.0079397 Mn2+ + 0.0079397 Menaquinone 8 + 0.0079397 NAD+ + 0.0079397 NADP+ + 0.0085871 phosphatidylethanolamine (dioctadecanoyl, n-C18:0) + 0.0085871 Phosphatidylethanolamine (14-methyl-hexadecanoyl, anteiso-C17) + 0.0085871 Phosphatidylethanolamine (15-methyl-hexadecanoyl, iso-C17) + 0.0085871 Phosphatidylglycerol (dioctadecanoyl, n-C18:0) + 0.0085871 Phosphatidylglycerol (14-methyl-hexadecanoyl, anteiso-C17) + 0.0085871 Phosphatidylglycerol (15-methyl-hexadecanoyl, iso-C17) + 0.17619 L-phenylalanine + 0.0079397 Protoheme + 0.16103 L-proline + Protein biosynthesis + 0.0079397 Putrescine + 0.0079397 Pyridoxal 5-phosphate + 0.0079397 Ubiquinone-8 + 0.0079397 Riboflavin + RNA transcription + 0.21675 L-serine + 0.0079397 Siroheme + 0.0079397 sulfate + 0.0079397 Spermidine + 0.0018061 Stearoyllipoteichoic acid (n=24), linked, unsubstituted + 0.0018061 Stearoyllipoteichoic acid (n=24), linked, N-acetyl-D-glucosamine + 0.0018061 Stearoyllipoteichoic acid (n=24), linked, D-alanine substituted + 0.0018061 Stearoyllipoteichoic acid (n=24), linked, glucose substituted + 0.0018061 minor teichoic acid (acetylgalactosamine glucose phosphate, n=30) + 0.0079397 5,6,7,8-Tetrahydrofolate + 0.0079397 Thiamine diphosphate + 0.18684 L-threonine + 0.054496 L-tryptophan + 0.11104 L-tyrosine + 0.0018061 Undecaprenyl diphosphate + 0.028225 UTP + 0.30772 L-valine + 0.0079397 Zinc -> 0.0072242 Peptidoglycan polymer (n-1 subunits) + 41.257 ADP + 0.0079397 apoprotein + Produced biomass + 0.0079397 Cobinamide + 0.0079397 5,6-Dimethylbenzimidazole + 45.354 H2O + 41.2491 phosphate + 0.1849 Diphosphate | cytosol | - | - | -

Genes: BUB35_RS04315, BUB35_RS04310, BUB35_RS04320, BUB35_RS04305, BUB35_RS08230, BUB35_RS00470, BUB35_RS08240, BUB35_RS08235